Spermidine biosynthesis in Haloferax mucosum ATCC BAA-1512

Class: Amine and polyamine biosynthesis. Proteins placed by automatic annotation (unreviewed entries).

Sub-pathway: spermidine from putrescine
Step 1 of 1: spermidine synthase (EC 2.5.1.16). Genes: speE (C440_08152, M0IGT1)
  S-adenosyl 3-(methylsulfanyl)propylamine + putrescine = S-methyl-5'-thioadenosine + spermidine + H(+) [RHEA:12721]
